Purine biosynthesis in Labilithrix luteola DSM 27648

Genome GCF_001263205.1 (Myxococcota); 15 of 20 orthologous groups present.

- PurF, Glutamine phosphoribosylpyrophosphate amidotransferase (COG0034; EC 2.4.2.14): AKJ09_RS47055 (WP_146654401.1, 514 aa)
- PurD, Phosphoribosylamine-glycine ligase (COG0151; EC 6.3.4.13): AKJ09_RS36355 (WP_146652436.1, 428 aa), AKJ09_RS50585 (WP_146655052.1, 429 aa)
- PurN, Folate-dependent phosphoribosylglycinamide formyltransferase (COG0299; EC 2.1.2.2): AKJ09_RS45480 (WP_146654111.1, 218 aa)
- PurL1, Phosphoribosylformylglycinamidine (FGAM) synthase, synthetase domain (COG0046; EC 6.3.5.3): AKJ09_RS23745 (WP_240488569.1, 870 aa)
- PurL2, Phosphoribosylformylglycinamidine (FGAM) synthase, glutamine amidotransferase domain (COG0047; EC 6.3.5.3): AKJ09_RS23765 (WP_146649495.1, 230 aa)
- PurS, Phosphoribosylformylglycinamidine (FGAM) synthase, PurS subunit (COG1828; EC 6.3.5.3): AKJ09_RS16400 (WP_146648145.1, 79 aa)
- PurM, Phosphoribosylaminoimidazole (AIR) synthetase (COG0150; EC 6.3.3.1): AKJ09_RS45485 (WP_146654112.1, 358 aa)
- PurK, Phosphoribosylaminoimidazole carboxylase (NCAIR synthetase) (COG0026; EC 6.3.4.18): AKJ09_RS34275 (WP_146652064.1, 364 aa)
- PurC, Phosphoribosylaminoimidazole-succinocarboxamide (SAICAR) synthase (COG0152; EC 6.3.2.6): AKJ09_RS16395 (WP_146648144.1, 320 aa)
- PurB, Adenylosuccinate lyase (COG0015; EC 4.3.2.2): AKJ09_RS13735 (WP_146647655.1, 431 aa)
- PurH, Phosphoribosylaminoimidazolecarboxamide formyltransferase (AICAR transformylase) (COG0138; EC 2.1.2.3): AKJ09_RS44360 (WP_146653900.1, 522 aa)
- PurA, Adenylosuccinate synthase (COG0104; EC 6.3.4.4): AKJ09_RS06605 (WP_146646334.1, 467 aa)
- GuaB, IMP dehydrogenase/GMP reductase (COG0516; EC 1.1.1.205): AKJ09_RS46665 (WP_146656228.1, 484 aa)
- GuaA1, GMP synthase, glutamine amidotransferase domain (COG0518; EC 6.3.5.2): AKJ09_RS40985 (WP_146653275.1, 516 aa), AKJ09_RS47690 (WP_169928531.1, 243 aa)
- GuaA2, GMP synthase, PP-ATPase domain/subunit (COG0519; EC 6.3.5.2): AKJ09_RS40985 (WP_146653275.1, 516 aa)
Not found in this genome: PurT (COG0027), PurU (COG0788), PurE (COG0041), PurP (COG1759), PurO (COG3363)
